Cell wall organisation > pectin > rhamnogalacturonan I > biosynthesis
Zostera marina, MapMan bin assignment (PLAZA 5.0)

Identifier: 21.3.2.1
Parent bin: Cell wall organisation > pectin > rhamnogalacturonan I
Child terms with annotated genes: Cell wall organisation > pectin > rhamnogalacturonan I > biosynthesis > rhamnosyltransferase (8); Cell wall organisation > pectin > rhamnogalacturonan I > biosynthesis > 1,5-alpha-arabinosyltransferase (1); Cell wall organisation > pectin > rhamnogalacturonan I > biosynthesis > beta-1,4-galactosyltransferase (2)

Cell wall organisation > pectin > rhamnogalacturonan I > biosynthesis > rhamnosyltransferase (8):
Zosma03g20520, Zosma02g21040, Zosma02g17020, Zosma02g17010, Zosma04g19570, Zosma03g20550, Zosma03g20490, Zosma03g30360

Cell wall organisation > pectin > rhamnogalacturonan I > biosynthesis > 1,5-alpha-arabinosyltransferase (1):
- Zosma03g22660

Cell wall organisation > pectin > rhamnogalacturonan I > biosynthesis > beta-1,4-galactosyltransferase (2):
Zosma03g13270, Zosma05g18890
